# Biotin metabolism - Aminobacterium sp. MB27-C1
KEGG pathway amiz00780
Organism: Aminobacterium sp. MB27-C1 (Prokaryotes > Bacteria > Synergistota > Aminobacterium)
The steps and any description are KEGG's general ones. This genome's genes are matched to them by orthology.
Class: Metabolism > Metabolism of cofactors and vitamins

Biotin (vitamin H or vitamin B7) is the essential cofactor of biotin-dependent carboxylases, such as pyruvate carboxylase and acetyl-CoA carboxylase. Mammals cannot synthesize biotin, while in bacteria, fungi, and plants it is synthesized from pimelate thioester through different pathways. In E. coli and many organisms, pimelate thioester is derived from malonyl-ACP. The pathway starts with the methylation to malonyl-ACP methyl ester, followed by the fatty acid chain elongation cycle to form pimeloyl-ACP methyl ester, which is then demethylated to form pimeloyl-ACP. Pimeloyl-ACP is converted to biotin through the final four steps in the biotin bicyclic ring assembly, which are conserved among biotin-producing organisms. In B. subtilis, biotin is derived from pimeloyl-ACP formed by oxidative cleavage of long-chain acyl-ACPs. Some bacteria synthesize biotin from pimeloyl-CoA derived from pimelate. Biotin is covalently attached to biotin-dependent carboxylase by biotin protein ligase, also known as holocarboxylase synthase in mammals, to form an active holocarboxylase. After degradation of the biotinylated carboxylase into biocytin, it is further degraded by biotinidase to release free biotin, which is recycled in holocarboxylase synthesis. Biotin is catabolized by beta-oxidation of the valeric acid side chain or oxidation of sulfur in the heterocyclic ring.

## Pimeloyl-ACP biosynthesis, BioC-BioH pathway, malonyl-ACP => pimeloyl-ACP (module M00572, partly present)
Step 1: Malonyl-[acyl-carrier protein] => Malonyl-[acp] methyl ester. Reaction R09543. No gene is listed for this step.
Step 2: Malonyl-[acp] methyl ester => 3-Ketoglutaryl-[acp] methyl ester. Malonyl-[acp] methyl ester + Malonyl-[acyl-carrier protein] <=> 3-Ketoglutaryl-[acp] methyl ester + CO2 + Acyl-carrier protein (R10115, EC 2.3.1.179). Catalysed by 3-oxoacyl-[acyl-carrier-protein] synthase II: fabF (RBH88_04830).
Step 3: 3-Ketoglutaryl-[acp] methyl ester => 3-Hydroxyglutaryl-[acp] methyl ester. 3-Ketoglutaryl-[acp] methyl ester + NADPH + H+ <=> 3-Hydroxyglutaryl-[acp] methyl ester + NADP+ (R10116, EC 1.1.1.100). Catalysed by 3-oxoacyl-[acyl-carrier protein] reductase: fabG (RBH88_03125), RBH88_11210, fabG (RBH88_04820), RBH88_11305.
Step 4: 3-Hydroxyglutaryl-[acp] methyl ester => Enoylglutaryl-[acp] methyl ester. 3-Hydroxyglutaryl-[acp] methyl ester <=> Enoylglutaryl-[acp] methyl ester + H2O (R10117, EC 4.2.1.59). Catalysed by 3-hydroxyacyl-[acyl-carrier-protein] dehydratase: fabZ (RBH88_02320).
Step 5: Enoylglutaryl-[acp] methyl ester => Glutaryl-[acp] methyl ester. Reaction R10118. No gene is listed for this step.
Step 6: Glutaryl-[acp] methyl ester => 3-Ketopimeloyl-[acp] methyl ester. Glutaryl-[acp] methyl ester + Malonyl-[acyl-carrier protein] <=> 3-Ketopimeloyl-[acp] methyl ester + CO2 + Acyl-carrier protein (R10119, EC 2.3.1.179). Catalysed by 3-oxoacyl-[acyl-carrier-protein] synthase II: fabF.
Step 7: 3-Ketopimeloyl-[acp] methyl ester => 3-Hydroxypimeloyl-[acp] methyl ester. 3-Ketopimeloyl-[acp] methyl ester + NADPH + H+ <=> 3-Hydroxypimeloyl-[acp] methyl ester + NADP+ (R10120, EC 1.1.1.100). Catalysed by 3-oxoacyl-[acyl-carrier protein] reductase: fabG, RBH88_11210, RBH88_11305.
Step 8: 3-Hydroxypimeloyl-[acp] methyl ester => Enoylpimeloyl-[acp] methyl ester. 3-Hydroxypimeloyl-[acp] methyl ester <=> Enoylpimeloyl-[acp] methyl ester + H2O (R10121, EC 4.2.1.59). Catalysed by 3-hydroxyacyl-[acyl-carrier-protein] dehydratase: fabZ.
Step 9: Enoylpimeloyl-[acp] methyl ester => Pimeloyl-[acyl-carrier protein] methyl ester. Reaction R10122. No gene is listed for this step.
Step 10: Pimeloyl-[acyl-carrier protein] methyl ester => Pimeloyl-[acyl-carrier protein]. Reaction R09725. No gene is listed for this step.

## Further reactions
Dethiobiotin => Biotin. Dethiobiotin + Sulfur donor + 2 S-Adenosyl-L-methionine + 2 e- + 2 H+ <=> Biotin + 2 L-Methionine + 2 5'-Deoxyadenosine (R01078, EC 2.8.1.6). Catalysed by biotin synthase: bioB (RBH88_10750).
Biotin => Biotinyl-5'-AMP. ATP + Biotin <=> Diphosphate + Biotinyl-5'-AMP (R01074, EC 6.3.4.15). Catalysed by BirA family transcriptional regulator, biotin operon repressor / biotin---[acetyl-CoA-carboxylase] ligase: RBH88_10745.
Biotinyl-5'-AMP => Holo-[carboxylase]. Biotinyl-5'-AMP + Apo-[carboxylase] <=> AMP + Holo-[carboxylase] (R05145, EC 6.3.4.15). Catalysed by BirA family transcriptional regulator, biotin operon repressor / biotin---[acetyl-CoA-carboxylase] ligase: RBH88_10745.
